Pathway: Wnt signaling pathway - Magallana gigas (Pacific oyster)
KEGG pathway crg04310
Organism: Magallana gigas (Pacific oyster) (Eukaryotes > Animals > other Protostomes > Mollusks)
Genes are placed on KEGG's reference pathway by orthology. The organism may not use every step.
Class: Environmental Information Processing > Signal transduction

[Interactions and regulation (reference wiring, genes placed by orthology)]
  105347465 [RSPO3] is linked to 105347806 [LGR4]/105324984 [LGR6] (relation type not given).
  105347465 [RSPO3] inhibits 105333951 [ZNRF3].
  105333951 [ZNRF3] inhibits 105334062 [FZD4] group (105334062 [FZD4], 105345251 [FZD5_8], 105325013 [FZD1_7], 105348550 [FZD9_10]).
  105334062 [FZD4] group acts indirectly on 105324971 [DVL].
  105324971 [DVL] inhibits 105346012 [GSK3B].
  105324971 [DVL] binds 117690544 [CSNK2A]/117690559 [CSNK2A]/105329094 [CSNK2B].
  105346012 [GSK3B] inhibits 105320742 [CTNNB1] by phosphorylation.
  105320742 [CTNNB1] activates 105329818 [TCF7L2].
  105329818 [TCF7L2] induces expression of 105341654 [JUN] and 105323212 [NR1C2].
  105321139 [PORCN] activates 105340175 [WNT2] group (105340175 [WNT2], 105348241 [WNT6], 105337729 [WNT7], 105317364 [WNT8], 105347794 [WNT9], 105348240 [WNT10], 105322578 [WNT11], 105325704 [WNT16], 105348242 [WNT1]).
  105340175 [WNT2] group activates 105334062 [FZD4] group and 105329031 [LRP5_6] group (105329031 [LRP5_6], 105335270 [LRP5_6], 105340396 [LRP5_6], 105348704 [LRP5_6], 117681109 [LRP5_6]).
  105329031 [LRP5_6] group binds 105334062 [FZD4] group.
  105322000 [NOTUM]/105330154 [NOTUM] inhibits 105340175 [WNT2] group.
  105333988 [FRZB]/105349010 [SFRP5] inhibits 105340175 [WNT2] group and 105334062 [FZD4] group.
  105336635 [PKA] inhibits 105346012 [GSK3B].
  105336635 [PKA] phosphorylates 105320742 [CTNNB1].
  105341513 [CSNK1A]/105349226 [CSNK1A] binds 105334024 [AXIN1] and 105320742 [CTNNB1].
  105334024 [AXIN1] binds 105324971 [DVL], 105346012 [GSK3B], 105323165 [APC] and 105320742 [CTNNB1].
  105323165 [APC] binds 105320742 [CTNNB1] and 105324971 [DVL].
  105326975 [LZTS2] inhibits 105320742 [CTNNB1].
  105332318 [MAP3K7] phosphorylates 105343157 [NLK].
  105343157 [NLK] inhibits 105329818 [TCF7L2] by phosphorylation.
  105339186 [SIRT1] inhibits 105320742 [CTNNB1].
  105317753 [RUVBL1] binds 105329818 [TCF7L2] and 105320742 [CTNNB1].
  105331371 [SMAD4] activates 105329818 [TCF7L2].
  105328278 [EP300] binds 105329818 [TCF7L2].
  105322045 [WIF1] inhibits 105340175 [WNT2] group.
  105343871 [BAMBI] activates 105329031 [LRP5_6] group and 105334062 [FZD4] group by binding.
  105343871 [BAMBI] activates 105324971 [DVL].
  105332042 [APCDD1] inhibits 105340175 [WNT2] group and 105329031 [LRP5_6] group.
  105345605 [NKD] activates 105324971 [DVL].
  105345605 [NKD] inhibits 105324971 [DVL].
  105324971 [DVL] acts indirectly on 105317564 [RAC1] group (105317564 [RAC1], 105317565 [RAC1], 105321031 [RAC1], 105322710 [RAC1], 105328475 [RAC1], 105328476 [RAC1], 105328483 [RAC1], 105333108 [RAC1], 105344224 [RAC1], 117684397 [RAC1], 117689129 [RAC1], 117689131 [RAC1]).
  105324971 [DVL] binds 105334359 [VANGL] and 105339963 [PRICKLE].
  105339963 [PRICKLE] binds 105334359 [VANGL].
  105317564 [RAC1] group activates 105338795 [JNK].
  105323165 [APC] binds 105325178 [SKP1].
  105325178 [SKP1] binds 105333476 [TBL1].
  105333476 [TBL1] binds 105323165 [APC].
  105333476 [TBL1] ubiquitinates 105320742 [CTNNB1].
  105333460 [SIAH1] binds 105324875 [CACYBP] and 105320742 [CTNNB1].
  105324875 [CACYBP] binds 105325178 [SKP1].
  105349031 [FBXW1_11] ubiquitinates 105320742 [CTNNB1].
  105349031 [FBXW1_11] binds 105325178 [SKP1].
  105325178 [SKP1] binds 105325130 [CUL1].
  105325130 [CUL1] binds 105317988 [RBX1].
  105332049 [CTBP]/117680346 [CTBP] inhibits 105329818 [TCF7L2].
  105345494 [GRO] inhibits 105329818 [TCF7L2].
  105321198 [CTNND2] inhibits 105329818 [TCF7L2].
  105321104 [RHOA] group (105321104 [RHOA], 105321105 [RHOA], 105342781 [RHOA], 105342783 [RHOA], 117682080 [RHOA], 117692603 [RHOA], 117692604 [RHOA]) acts indirectly on 105338795 [JNK].
  105321104 [RHOA] group dissociates from 105341767 [DAAM].
  105321104 [RHOA] group activates 105325511 [ROCK2].
  105341767 [DAAM] binds 105324971 [DVL].
  105322578 [WNT11] activates 105334062 [FZD4] group.
  105334062 [FZD4] group binds 105319741 [ROR1]/105332878 [ROR1] and 105317598 [RYK].
  105319221 [INVS] binds 105324971 [DVL].
  105334062 [FZD4] group acts indirectly on 105335651 [PLCB]/105343409 [PLCB].
  105335651 [PLCB]/105343409 [PLCB] is linked to 105341112 [CAMK2], 105341116 [PPP3C] and 105335066 [PRKCA] via Calcium cation.

[Genes]
  105321139: protein-serine O-palmitoleoyltransferase porcupine isoform X1 [K00181; EC 2.3.1.250]
  105340175: wingless-type MMTV integration site family, member 2 [K00182]
  105348241: wingless-type MMTV integration site family, member 6 [K00445]
  105337729: wingless-type MMTV integration site family, member 7 [K00572]
  105317364: wingless-type MMTV integration site family, member 8 [K00714]
  105347794: wingless-type MMTV integration site family, member 9 [K01064]
  105348240: wingless-type MMTV integration site family, member 10 [K01357]
  105322578: wingless-type MMTV integration site family, member 11 [K01384]
  105325704: wingless-type MMTV integration site family, member 16 [K01558]
  105322045: WNT inhibitory factor 1 [K01691]
  105323165: LOW QUALITY PROTEIN: adenomatous polyposis coli protein [K02085]
  105320742: catenin beta 1 [K02105]
  105334024: axin 1 [K02157]
  105349010: secreted frizzled-related protein 5 [K02222]
  105324971: segment polarity protein dishevelled homolog DVL-3 isoform X1 [K02353]
  105334062: frizzled 4 [K02354]
  105345251: frizzled 5/8 [K02375]
  105325013: frizzled 1/7 [K02432]
  105335066: calcium-dependent protein kinase C isoform X1 [K02677; EC 2.7.11.13]
  105348550: frizzled 9/10 [K02842]
  105329031: low-density lipoprotein receptor-related protein 4 [K03068]
  105335270: low-density lipoprotein receptor-related protein 6 [K03068]
  105340396: prolow-density lipoprotein receptor-related protein 1 [K03068]
  105348704: LOW QUALITY PROTEIN: low-density lipoprotein receptor-related protein 6-like [K03068]
  117681109: low-density lipoprotein receptor-related protein 4-like [K03068]
  105346012: glycogen synthase kinase-3 beta [K03083; EC 2.7.11.26]
  105325178: S-phase kinase-associated protein 1 [K03094]
  117690544: casein kinase II subunit alpha-like [K03097; EC 2.7.11.1]
  117690559: casein kinase II subunit alpha-like [K03097; EC 2.7.11.1]
  105329094: casein kinase II subunit beta [K03115]
  105348242: wingless-type MMTV integration site family, member 1 [K03209]
  105345605: naked cuticle [K03213]
  105325130: cullin-1 [K03347]
  105349031: F-box/WD repeat-containing protein 1A isoform X1 [K03362]
  105317988: E3 ubiquitin-protein ligase RBX1 [K03868; EC 2.3.2.32]
  105347806: leucine-rich repeat-containing G protein-coupled receptor 4 [K04309]
  105336635: cAMP-dependent protein kinase catalytic subunit 1 isoform X2 [K04345; EC 2.7.11.11]
  105341116: serine/threonine-protein phosphatase 2B catalytic subunit alpha isoform isoform X5 [K04348; EC 3.1.3.16]
  105317564: rho-related protein racD [K04392]
  105317565: rho-related protein racD [K04392]
  105321031: ras-related C3 botulinum toxin substrate 1 [K04392]
  105322710: rac-like GTP-binding protein ARAC7 [K04392]
  105328475: cdc42 homolog [K04392]
  105328476: rac-like GTP-binding protein 2 [K04392]
  105328483: cdc42 homolog [K04392]
  105333108: cdc42 homolog [K04392]
  105344224: ras-related C3 botulinum toxin substrate 2 isoform X2 [K04392]
  117684397: ras-related C3 botulinum toxin substrate 1-like [K04392]
  117689129: rho-related protein racD-like [K04392]
  117689131: rho-related protein racD-like [K04392]
  105332318: mitogen-activated protein kinase kinase kinase 7 isoform X1 [K04427; EC 2.7.11.25]
  105338795: stress-activated protein kinase JNK isoform X1 [K04440; EC 2.7.11.24]
  105341654: transcription factor AP-1 [K04448]
  105343157: serine/threonine-protein kinase NLK isoform X1 [K04468; EC 2.7.11.24]
  105329818: protein pangolin, isoforms A/H/I/S isoform X1 [K04491]
  105332049: C-terminal binding protein [K04496; EC 1.1.1.428]
  117680346: C-terminal-binding protein 1-like [K04496; EC 1.1.1.428]
  105345494: transducin-like enhancer protein 4 isoform X2 [K04497]
  105328278: CREB-binding protein isoform X2 [K04498; EC 2.3.1.48]
  105317753: ruvB-like 1 [K04499; EC 5.6.2.4]
  105331371: mothers against decapentaplegic homolog 4 [K04501]
  105323212: peroxisome proliferator-activated receptor delta [K04504]
  105333460: E3 ubiquitin-protein ligase Siah1 [K04506; EC 2.3.2.27]
  105324875: calcyclin binding protein [K04507]
  105333476: LOW QUALITY PROTEIN: F-box-like/WD repeat-containing protein TBL1XR1 [K04508]
  105334359: vang-like [K04510]
  105339963: prickle [K04511]
  105341767: disheveled-associated activator of morphogenesis 1-A isoform X1 [K04512]
  105321104: LOW QUALITY PROTEIN: ras-like GTP-binding protein Rho1 [K04513]
  105321105: ras-like GTP-binding protein Rho1 [K04513]
  105342781: ras-like GTP-binding protein RHO [K04513]
  105342783: ras-like GTP-binding protein Rho1 isoform X1 [K04513]
  117682080: ras-like GTP-binding protein Rho1 [K04513]
  117692603: ras-like GTP-binding protein rhoA [K04513]
  117692604: ras-like GTP-binding protein rhoA [K04513]
  105341112: calcium/calmodulin-dependent protein kinase type II delta chain isoform X1 [K04515; EC 2.7.11.17]
  105325917: cadherin EGF LAG seven-pass G-type receptor 1 isoform X1 [K04600]
  105319741: tyrosine-protein kinase transmembrane receptor Ror isoform X2 [K05122; EC 2.7.10.1]
  105332878: inactive tyrosine-protein kinase transmembrane receptor ROR1 isoform X1 [K05122; EC 2.7.10.1]
  105317598: LOW QUALITY PROTEIN: tyrosine-protein kinase RYK [K05128; EC 2.7.10.1]
  105335651: 1-phosphatidylinositol 4,5-bisphosphate phosphodiesterase beta-1 isoform X1 [K05858; EC 3.1.4.11]
  105343409: 1-phosphatidylinositol 4,5-bisphosphate phosphodiesterase beta-4 isoform X1 [K05858; EC 3.1.4.11]
  105324984: leucine-rich repeat-containing G protein-coupled receptor 6 [K08399]
  105341513: casein kinase I isoform X1 [K08957; EC 2.7.11.1]
  105349226: casein kinase I [K08957; EC 2.7.11.1]
  105343871: BMP and activin membrane-bound inhibitor [K10162]
  105339186: LOW QUALITY PROTEIN: NAD-dependent protein deacetylase sirtuin-1 [K11411; EC 2.3.1.286]
  105333951: E3 ubiquitin-protein ligase znrf3 [K16273; EC 2.3.2.27]
  105325511: rho-associated protein kinase 1 isoform X1 [K17388; EC 2.7.11.39]
  105319221: inversin [K19626]
  105322000: palmitoleoyl-protein carboxylesterase notum1 [K19882; EC 3.1.1.98]
  105330154: pectin acetylesterase 5 [K19882; EC 3.1.1.98]
  105339620: uncharacterized protein LOC105339620 isoform X2 [K21435]
  105323087: CCN family member 2 [K22471]
  105347465: R-spondin 3 [K23098]
  105348064: protein chibby 1 [K23402]
  105321198: catenin delta-2 [K23491]
  105337984: mothers against decapentaplegic homolog 3 isoform X1 [K23605]
  117688158: mothers against decapentaplegic homolog 3-like [K23605]
  105333988: secreted frizzled-related protein 3 [K25481]
  105332042: protein APCDD1 [K25812]
  105326975: leucine zipper putative tumor suppressor 2 [K26471]
  105342278: colorectal mutant cancer protein [K26734]
